Vancomycin resistance - Pelagibacterium nitratireducens
KEGG pathway pnf01502
Organism: Pelagibacterium nitratireducens (Prokaryotes > Bacteria > Alphaproteobacteria > Pelagibacterium)
The steps and any description are KEGG's general ones. This genome's genes are matched to them by orthology.
Only part of this genome's gene assignments is listed here.
Class: Human Diseases > Drug resistance: antimicrobial

Vancomycin (VCM) is a glycopeptide antibiotic agent that inhibits the synthesis of peptidolgycan in the production of bacterial cell walls. It is active in most Gram-positive bacteria and acts by binding to the D-Ala-D-Ala C-terminus of pentapeptide, thus blocking the addition of subunits to the peptidoglycan backbone. The resistance to VCM was first described among enterococci in the late 1980s in Europe. Subsequently, vancomycin-resistant enteococci (VRE) have been observed in many countries. The genes encoding resistance are carried on plasmids that can tranfer themselves from cell to cell and on tranponsons that can jump from plamids to the chromosome. Up to now, at least six resistance operon types are characterized, namely VanA, VanB, VanC, VanD, VanE and VanG. The VanA and VanB operons are detected on plasmids or in the chromosome, whereas the rest are found in the chromosome. In addition, Streptomyces, which is non-pathogenic, non-glycopeptide-producing actinomycete, also shows high-level resistance to VCM. In Streptomyces, novel genes (vanK and vanJ) are characterized with no counterparts found in the resistance clusters of pathogenic bacteria. The expression of vancomycin resistance pathway is induced by the VanS-VanR two component system, and D-Ala-D-Lac or D-Ala-D-Ser dipsipeptides are formed in place of D-Ala-D-Ala dipeptide. Thus, VCM cannot bind to pentadepsipeptide[D-Lac] or pentadepsipeptide[D-Ser]. The D-Ala-D-Lac variation shows high levels of resistance to VCM, especially in VanA type, wheras the D-Ala-D-Ser variation shows low levels of resistance. The modified pepidoglycan can interact with cross-linking enzymes (PBPs), thus cell wall is successfully formed.

[Genes]
mraY (V6617_06790): phospho-N-acetylmuramoyl-pentapeptide-transferase [K01000; EC 2.7.8.13]
alr (V6617_11825): alanine racemase [K01775; EC 5.1.1.1]
murF (V6617_06785): UDP-N-acetylmuramoyl-tripeptide--D-alanyl-D-alanine ligase [K01929; EC 6.3.2.10]
murG (V6617_06800): UDP-N-acetylglucosamine--N-acetylmuramyl-(pentapeptide) pyrophosphoryl-undecaprenol N-acetylglucosamine transferase [K02563; EC 2.4.1.227]
